# Peptidoglycan biosynthesis - Butyricicoccus porcorum
KEGG pathway bpoc00550
Organism: Butyricicoccus porcorum (Prokaryotes > Bacteria > Clostridia > Butyricicoccus)
Derived from the reference map by orthology, which does not show that the pathway is active here.
Class: Metabolism > Glycan biosynthesis and metabolism

Peptidoglycan is a macromolecule made of long aminosugar strands cross-linked by short peptides. It forms the cell wall in bacteria surrounding the cytoplasmic membrane. The glycan strands are typically comprised of repeating N-acetylglucosamine (GlcNAc) and N-acetylmuramic acid (MurNAc) disaccharides. Each MurNAc is linked to a peptide of three to five amino acid residues. Disaccharide subunits are first assembled on the cytoplasmic side of the bacterial membrane on a polyisoprenoid anchor (lipid I and II). Polymerization of disaccharide subunits by transglycosylases and cross-linking of glycan strands by transpeptidases occur on the other side of the membrane. Bacterial cell wall biosynthesis inhibitors form a major class of antibiotics.

Reactions
  di-trans,poly-cis-Undecaprenyl diphosphate => di-trans,poly-cis-Undecaprenyl phosphate. di-trans,poly-cis-Undecaprenyl diphosphate + H2O <=> di-trans,poly-cis-Undecaprenyl phosphate + Orthophosphate (R05627, EC 3.6.1.27). Catalysed by undecaprenyl-diphosphatase: bcrD (ACLM7Z_07385).

Other genes on the map
  ACLM7Z_06335: M15 family metallopeptidase [K07260; EC 3.4.17.14]
